MapMan bin: Coenzyme metabolism > tetrapyrrol biosynthesis > protoporphyrin IX formation > coproporphyrinogen III oxidase activities
Species: Setaria viridis
Database: MapMan bin assignment (PLAZA 5.0)
Identifier: 7.12.4.2
Parent bin: Coenzyme metabolism > tetrapyrrol biosynthesis > protoporphyrin IX formation
Child terms with annotated genes: Coenzyme metabolism > tetrapyrrol biosynthesis > protoporphyrin IX formation > coproporphyrinogen III oxidase activities > oxygen-dependent coproporphyrinogen III oxidase (HemF) (2); Coenzyme metabolism > tetrapyrrol biosynthesis > protoporphyrin IX formation > coproporphyrinogen III oxidase activities > oxygen-independent coproporphyrinogen III oxidase (HemN) (1)

Coenzyme metabolism > tetrapyrrol biosynthesis > protoporphyrin IX formation > coproporphyrinogen III oxidase activities > oxygen-dependent coproporphyrinogen III oxidase (HemF) (2):
- LOC117861221 (oxygen-dependent coproporphyrinogen-III oxidase, chloroplastic)
- LOC117863526 (oxygen-dependent coproporphyrinogen-III oxidase, chloroplastic)

Coenzyme metabolism > tetrapyrrol biosynthesis > protoporphyrin IX formation > coproporphyrinogen III oxidase activities > oxygen-independent coproporphyrinogen III oxidase (HemN) (1):
- LOC117846945 (uncharacterized LOC117846945)
